Purine and Pyrimidine Biosynthesis in Exiguobacterium sibiricum 255 15
Subsystem of EMBL GEMs Exiguobacterium sibiricum 255 15, a genome-scale metabolic model of Exiguobacterium sibiricum 255 15. It holds 19 reactions and 20 genes.
The model file names no subsystems; reactions are grouped by the subsystem or pathway that their identifiers have in BiGG, VMH, KEGG or MetaCyc, so a group may be only a fragment of its pathway.

1. Aspartate carbamoyltransferase, EC 2.1.3.2
   L-Aspartate + Carbamoyl phosphate => N-Carbamoyl-L-aspartate + H+ + Phosphate  (cytosol)
   Genes: WP_041261982.1

2. Dihydroorotase, EC 3.5.2.3
   (S)-Dihydroorotate + H2O <=> N-Carbamoyl-L-aspartate + H+  (cytosol)
   Genes: WP_012370815.1

3. CTP synthase (glutamine), EC 6.3.4.2
   ATP + L-Glutamine + H2O + UTP => ADP + CTP + L-Glutamate + 2 H+ + Phosphate  (cytosol)
   Genes: WP_012371598.1

4. Dihydoorotic acid dehydrogenase  irreversible, EC 1.3.99.11
   (S)-Dihydroorotate + O2 => Hydrogen peroxide + Orotate  (cytosol)
   Genes: WP_012370811.1 and WP_012370812.1

5. Orotate phosphoribosyltransferase, EC 2.4.2.10
   Orotidine 5'-phosphate + Diphosphate <=> Orotate + 5-Phospho-alpha-D-ribose 1-diphosphate  (cytosol)
   Genes: WP_012370809.1

6. Glutamine phosphoribosyldiphosphate amidotransferase, EC 2.4.2.14
   L-Glutamine + H2O + 5-Phospho-alpha-D-ribose 1-diphosphate => L-Glutamate + Diphosphate + 5-Phospho-beta-D-ribosylamine  (cytosol)
   Genes: WP_012369360.1

7. Phosphoribosylglycinamide synthase, EC 6.3.4.13
   ATP + Glycine + 5-Phospho-beta-D-ribosylamine <=> ADP + N1-(5-Phospho-D-ribosyl)glycinamide + H+ + Phosphate  (cytosol)
   Genes: WP_012369364.1

8. Phosphoribosylglycinamide formyltransferase, EC 2.1.2.2
   10-Formyltetrahydrofolate + N1-(5-Phospho-D-ribosyl)glycinamide <=> N2-Formyl-N1-(5-phospho-D-ribosyl)glycinamide + H+ + 5,6,7,8-Tetrahydrofolate  (cytosol)
   Genes: WP_012369362.1

9. Phosphoribosylaminoimidazolecarboxamide formyltransferase, EC 2.1.2.3
   10-Formyltetrahydrofolate + 5-Amino-1-(5-Phospho-D-ribosyl)imidazole-4-carboxamide <=> 5-Formamido-1-(5-phospho-D-ribosyl)imidazole-4-carboxamide + 5,6,7,8-Tetrahydrofolate  (cytosol)
   Genes: WP_012369363.1

10. Orotidine-5'-phosphate decarboxylase, EC 4.1.1.23
   H+ + Orotidine 5'-phosphate => CO2 + UMP  (cytosol)
   Genes: WP_012370810.1

11. Phosphoribosylaminoimidazole synthase, EC 6.3.3.1
   ATP + 2-(Formamido)-N1-(5-phospho-D-ribosyl)acetamidine => ADP + 5-amino-1-(5-phospho-D-ribosyl)imidazole + 2 H+ + Phosphate  (cytosol)
   Genes: WP_012369361.1

12. Phosphoribosylaminoimidazolesuccinocarboxamide synthase, EC 6.3.2.6
   5-amino-1-(5-phospho-D-ribosyl)imidazole-4-carboxylate + L-Aspartate + ATP => (S)-2-[5-Amino-1-(5-phospho-D-ribosyl)imidazole-4-carboxamido]succinate + ADP + H+ + Phosphate  (cytosol)
   Genes: WP_012369356.1

13. Adenylosuccinate lyase, EC 4.3.2.2
   (S)-2-[5-Amino-1-(5-phospho-D-ribosyl)imidazole-4-carboxamido]succinate <=> 5-Amino-1-(5-Phospho-D-ribosyl)imidazole-4-carboxamide + Fumarate  (cytosol)
   Genes: WP_012369355.1

14. Adenylsuccinate lyase, EC 4.3.2.2
   N6-(1,2-Dicarboxyethyl)-AMP <=> AMP + Fumarate  (cytosol)
   Genes: WP_012369355.1

15. Adenylosuccinate synthase, EC 6.3.4.4
   L-Aspartate + GTP + IMP => N6-(1,2-Dicarboxyethyl)-AMP + GDP + 2 H+ + Phosphate  (cytosol)
   Genes: WP_012371892.1

16. Guanylate kinase  GMPdATP, EC 2.7.4.8
   DATP + GMP <=> DADP + GDP  (cytosol)
   Genes: WP_012370800.1

17. GMP reductase, EC 1.7.1.7
   GMP + 2 H+ + Nicotinamide adenine dinucleotide phosphate - reduced => IMP + Nicotinamide adenine dinucleotide phosphate + Ammonium  (cytosol)
   Genes: WP_041261628.1

18. IMP dehydrogenase, EC 1.1.1.205
   H2O + IMP + Nicotinamide adenine dinucleotide => H+ + Nicotinamide adenine dinucleotide - reduced + Xanthosine 5'-phosphate  (cytosol)
   Genes: WP_012368922.1 or WP_012371366.1

19. GMP synthase, EC 6.3.5.2
   ATP + L-Glutamine + H2O + Xanthosine 5'-phosphate => AMP + L-Glutamate + GMP + 2 H+ + Diphosphate  (cytosol)
   Genes: WP_041261800.1